Lipoprotein biosynthesis (signal peptide cleavage) in Leptospira idonii

Class: Protein modification. Proteins placed by automatic annotation (unreviewed entries).

Other members. Genes: lspA (EHS15_14600, A0A4R9M234)
